EMBL GEMs Succinispira mobilis DSM 6222: Glycine and Serine Metabolism
Organism: Succinispira mobilis DSM 6222
8 reactions and 9 genes.
The model file names no subsystems; reactions are grouped by the subsystem or pathway that their identifiers have in BiGG, VMH, KEGG or MetaCyc, so a group may be only a fragment of its pathway.

1. Alanine glyoxylate aminotransferase  irreversible, EC 2.6.1.44
   L-Alanine + Glyoxylate <=> Glycine + Pyruvate  (cytosol)
   Genes: WP_019878456.1

2. Glycine hydroxymethyltransferase, reversible, EC 2.1.2.1
   L-Serine + 5,6,7,8-Tetrahydrofolate <=> Glycine + H2O + 5,10-Methylenetetrahydrofolate  (cytosol)
   Genes: WP_019878442.1

3. Glycine C-acetyltransferase, EC 2.3.1.37
   Acetyl-CoA + Glycine <=> L-2-Amino-3-oxobutanoate + Coenzyme A  (cytosol)
   Genes: WP_019879761.1

4. Glycerate kinase, EC 2.7.1.31
   ATP + (R)-Glycerate => D-Glycerate 2-phosphate + ADP + H+  (cytosol)
   Genes: WP_019879940.1

5. Phosphoglycerate dehydrogenase, EC 1.1.1.95
   3-Phospho-D-glycerate + Nicotinamide adenine dinucleotide => 3-Phosphohydroxypyruvate + H+ + Nicotinamide adenine dinucleotide - reduced  (cytosol)
   Genes: WP_019879395.1

6. Phosphoserine transaminase, EC 2.6.1.52
   3-Phosphohydroxypyruvate + L-Glutamate => 2-Oxoglutarate + O-Phospho-L-serine  (cytosol)

7. Phosphoserine phosphatase (L-serine), EC 3.1.3.3
   H2O + O-Phospho-L-serine => Phosphate + L-Serine  (cytosol)
   Genes: WP_019879332.1

8. L-serine deaminase, EC 4.3.1.19
   L-Serine => Ammonium + Pyruvate  (cytosol)
   Genes: WP_019878669.1 or (WP_019880207.1 and WP_019880208.1)